Organism: Rattus norvegicus (translated from human by orthology)

Regulation collected from pathway and interaction resources:
- Pax6 (Paired box protein Pax-6) inhibits [this gene product] [SPIKE; PMID 12223410]

Target: Vax1
Identifier: Q9JM00
Protein name: Ventral anterior homeobox 1